A KEGG organism pathway
Organism: Pseudomonas monteilii SB3078 (Prokaryotes > Bacteria > other Gammaproteobacteria > Pseudomonas)
Genes are placed on KEGG's reference pathway by orthology. The organism may not use every step.

Genes
* X969_02895: ornithine decarboxylase [K01581; EC 4.1.1.17]
* X969_07815: ornithine decarboxylase [K01581; EC 4.1.1.17]
* X969_21550: iron-sulfur protein [K00411; EC 7.1.1.8]

Name of this pathway: Efferocytosis - Pseudomonas monteilii SB3078
KEGG pathway pmon04148
Class: Cellular Processes > Transport and catabolism
